Organism: Acetanaerobacterium elongatum. Proteins placed by automatic annotation (unreviewed entries).

Sub-pathway: (S)-malate from fumarate
Step 1 of 1: fumarate hydratase (EC 4.2.1.2). Genes: fumC (SAMN05192585_10176, A0A1G9U4P5)
  (S)-malate = fumarate + H2O [RHEA:12460]

Sub-pathway: isocitrate from oxaloacetate
Step 1 of 2: citrate synthase (unknown stereospecificity) (EC 2.3.3.16); citrate (Si)-synthase (EC 2.3.3.1). Genes: SAMN05192585_10568 (A0A1G9W7J7)
  oxaloacetate + acetyl-CoA + H2O = citrate + CoA + H(+) [RHEA:16845]

Not placed at a step:
Other members. Genes: SAMN05192585_1184 (A0A1H0B0I7)

Pathway: tricarboxylic acid cycle (carbohydrate metabolism) in Acetanaerobacterium elongatum.
